Pathway: Protein export - Dehalogenimonas formicexedens
KEGG pathway dfo03060
Organism: Dehalogenimonas formicexedens (Prokaryotes > Bacteria > Chloroflexota > Dehalogenimonas)
The steps and any description are KEGG's general ones. This genome's genes are matched to them by orthology.
Class: Genetic Information Processing > Folding, sorting and degradation

Genes
- Dform_00212: preprotein translocase subunit SecY [K03076]
- Dform_01221: preprotein translocase subunit SecE [K03073]
- Dform_02080: preprotein translocase subunit SecG [K03075]
- Dform_02087: preprotein translocase subunit SecD [K03072]
- Dform_02088: preprotein translocase subunit SecF [K03074]
- Dform_01876: preprotein translocase subunit YajC [K03210]
- Dform_01505: protein translocase subunit SecA [K03070; EC 7.4.2.8]
- arsA (Dform_02036): arsenite-transporting ATPase [K01551; EC 7.3.2.7, 7.3.-.-]
- Dform_00656: sec-independent protein translocase protein TatA [K03116]
- Dform_01756: sec-independent protein translocase protein TatA [K03116]
- Dform_01757: sec-independent protein translocase protein TatA [K03116]
- Dform_02186: sec-independent protein translocase protein TatA [K03116]
- Dform_02187: sec-independent protein translocase protein TatA [K03116]
- Dform_02188: sec-independent protein translocase protein TatA [K03116]
- Dform_02185: sec-independent protein translocase protein TatC [K03118]
- lepB (Dform_01413): signal peptidase I [K03100; EC 3.4.21.89]
- lspA (Dform_00169): signal peptidase II [K03101; EC 3.4.23.36]
